L-threonine degradation via oxydo-reductase pathway in Arenibacter nanhaiticus

Class: Amino-acid degradation. Proteins placed by automatic annotation (unreviewed entries).

Sub-pathway: glycine from L-threonine
Step 2 of 2: glycine C-acetyltransferase (EC 2.3.1.29). Genes: kbl (SAMN04487911_10488, A0A1M6CX05)
  glycine + acetyl-CoA = (2S)-2-amino-3-oxobutanoate + CoA [RHEA:20736]
